Pathway: Glycerolipid metabolism - Terrisporobacter glycolicus
KEGG pathway tgc00561
Organism: Terrisporobacter glycolicus (Prokaryotes > Bacteria > Clostridia > Terrisporobacter)
Projected from a reference pathway through KEGG orthologs, so not all of it need apply to this organism.
Only part of this genome's gene assignments is listed here.
Class: Metabolism > Lipid metabolism

Reactions:
  1-Acyl-sn-glycerol 3-phosphate => Phosphatidate. Phosphatidate + CoA <=> 1-Acyl-sn-glycerol 3-phosphate + Acyl-CoA (R02241, EC 2.3.1.51). Catalysed by 1-acyl-sn-glycerol-3-phosphate acyltransferase: L0P85_09555, L0P85_10605.
  Glycerol => sn-Glycerol 3-phosphate. ATP + Glycerol <=> ADP + sn-Glycerol 3-phosphate (R00847, EC 2.7.1.30). Catalysed by glycerol kinase: glpK (L0P85_12185).
  Acyl phosphate + sn-Glycerol 3-phosphate => 1-Acyl-sn-glycerol 3-phosphate. Acyl phosphate + sn-Glycerol 3-phosphate <=> 1-Acyl-sn-glycerol 3-phosphate + Orthophosphate (R12241, EC 2.3.1.275). Catalysed by acyl phosphate:glycerol-3-phosphate acyltransferase: plsY (L0P85_13505).
  1,2-Diacyl-sn-glycerol => Phosphatidate. ATP + 1,2-Diacyl-sn-glycerol <=> ADP + Phosphatidate (R02240, EC 2.7.1.107). Catalysed by diacylglycerol kinase (ATP): L0P85_14480.
  1,2-Diacyl-sn-glycerol => 3-D-Glucosyl-1,2-diacylglycerol. UDP-glucose + 1,2-Diacyl-sn-glycerol <=> UDP + 3-D-Glucosyl-1,2-diacylglycerol (R02689, EC 2.4.1.315). Catalysed by processive 1,2-diacylglycerol beta-glucosyltransferase: L0P85_12340, L0P85_18555.
  3-D-Glucosyl-1,2-diacylglycerol => Diglucosyldiacylglycerol. 3-D-Glucosyl-1,2-diacylglycerol + UDP-glucose <=> Diglucosyldiacylglycerol + UDP (R04377, EC 2.4.1.315). Catalysed by processive 1,2-diacylglycerol beta-glucosyltransferase: L0P85_12340, L0P85_18555.
  Glycerol <=> Glycerone. Glycerol + NAD+ <=> Glycerone + NADH + H+ (R01034, EC 1.1.1.6). Catalysed by glycerol dehydrogenase: L0P85_10565.
  Glycerone => Glycerone phosphate. ATP + Glycerone <=> ADP + Glycerone phosphate (R01011, EC 2.7.1.29). Catalysed by triose/dihydroxyacetone kinase / FAD-AMP lyase (cyclizing): dhaK (L0P85_10560).
  Acyl-[acyl-carrier protein] => Acyl phosphate. Acyl-[acyl-carrier protein] + Orthophosphate <=> Acyl phosphate + Acyl-carrier protein (R12240, EC 2.3.1.274). Catalysed by phosphate acyltransferase: plsX (L0P85_13225).
